Aeromonas_bestiarum_S9_bc9__testmultiplegenomes_RAST_fbamodel_SEED_model (TheMEMOLab/SalmonMicrobialGenomeAtlas_SMGA): Pyruvate metabolism
Organism: Aeromonas bestiarum
10 reactions and 15 genes.
The model file names no subsystems; reactions are grouped by the subsystem or pathway that their identifiers have in BiGG, VMH, KEGG or MetaCyc, so a group may be only a fragment of its pathway.

1. phosphate oxaloacetate carboxy lyase adding phosphatephosphoenolpyruvate forming (rxn00251_c0), EC 4.1.1.31
   Phosphate + Oxaloacetate + H+ <=> H2O + CO2 + Phosphoenolpyruvate  (cytosol_0)
   Genes: Aeromonas_bestiarum_S9_bc9__testmultiplegenomes.RAST.CDS.3086

2. S Lactoylglutathione hydrolase (rxn01274_c0), EC 3.1.2.6
   H2O + (R)-S-Lactoylglutathione => GSH + H+ + D-Lactate  (cytosol_0)
   Genes: Aeromonas_bestiarum_S9_bc9__testmultiplegenomes.RAST.CDS.1983

3. S Lactoylglutathione methylglyoxal lyase isomerizing (rxn01834_c0), EC 4.4.1.5
   (R)-S-Lactoylglutathione <=> GSH + 2-Oxopropanal  (cytosol_0)
   Genes: Aeromonas_bestiarum_S9_bc9__testmultiplegenomes.RAST.CDS.2898 or Aeromonas_bestiarum_S9_bc9__testmultiplegenomes.RAST.CDS.911

4. Lactate NAD plus oxidoreductase (rxn00500_c0), EC 1.1.1.28
   NAD + D-Lactate <=> NADH + Pyruvate + H+  (cytosol_0)
   Genes: Aeromonas_bestiarum_S9_bc9__testmultiplegenomes.RAST.CDS.3803

5. ATP:pyruvate,water phosphotransferase (rxn00147_c0), EC 2.7.9.2
   H2O + ATP + Pyruvate => Phosphate + AMP + Phosphoenolpyruvate + 3 H+  (cytosol_0)
   Genes: Aeromonas_bestiarum_S9_bc9__testmultiplegenomes.RAST.CDS.855

6. Acetyl-CoA:formate C-acetyltransferase (rxn00157_c0), EC 2.3.1.54
   CoA + Pyruvate => Acetyl-CoA + Formate  (cytosol_0)
   Genes: Aeromonas_bestiarum_S9_bc9__testmultiplegenomes.RAST.CDS.1119 or Aeromonas_bestiarum_S9_bc9__testmultiplegenomes.RAST.CDS.623

7. acetyl CoA glyoxylate C acetyltransferase thioester hydrolysing carboxymethyl forming (rxn00330_c0), EC 2.3.3.9, 4.1.3.2
   H2O + Acetyl-CoA + Glyoxalate => CoA + H+ + L-Malate  (cytosol_0)
   Genes: Aeromonas_bestiarum_S9_bc9__testmultiplegenomes.RAST.CDS.663

8. S malate NAD plus oxidoreductase decarboxylating (rxn00159_c0), EC 1.1.1.38, 1.1.1.39
   NAD + L-Malate => NADH + CO2 + Pyruvate  (cytosol_0)
   Genes: Aeromonas_bestiarum_S9_bc9__testmultiplegenomes.RAST.CDS.2379 or Aeromonas_bestiarum_S9_bc9__testmultiplegenomes.RAST.CDS.419 or Aeromonas_bestiarum_S9_bc9__testmultiplegenomes.RAST.CDS.2334

9. (S)-Malate:NADP+ oxidoreductase(oxaloacetate-decarboxylating) (rxn00161_c0), EC 1.1.1.40
   NADP + L-Malate => NADPH + CO2 + Pyruvate  (cytosol_0)
   Genes: Aeromonas_bestiarum_S9_bc9__testmultiplegenomes.RAST.CDS.3791

10. Acetyl phosphate phosphohydrolase (rxn00227_c0), EC 3.6.1.7
   H2O + Acetylphosphate => Phosphate + Acetate + H+  (cytosol_0)
   Genes: Aeromonas_bestiarum_S9_bc9__testmultiplegenomes.RAST.CDS.1662 or Aeromonas_bestiarum_S9_bc9__testmultiplegenomes.RAST.CDS.1391

Genes: Aeromonas_bestiarum_S9_bc9__testmultiplegenomes.RAST.CDS.855, Aeromonas_bestiarum_S9_bc9__testmultiplegenomes.RAST.CDS.3086, Aeromonas_bestiarum_S9_bc9__testmultiplegenomes.RAST.CDS.3803, Aeromonas_bestiarum_S9_bc9__testmultiplegenomes.RAST.CDS.2379, Aeromonas_bestiarum_S9_bc9__testmultiplegenomes.RAST.CDS.419, Aeromonas_bestiarum_S9_bc9__testmultiplegenomes.RAST.CDS.2334, Aeromonas_bestiarum_S9_bc9__testmultiplegenomes.RAST.CDS.3791, Aeromonas_bestiarum_S9_bc9__testmultiplegenomes.RAST.CDS.1983, Aeromonas_bestiarum_S9_bc9__testmultiplegenomes.RAST.CDS.1119, Aeromonas_bestiarum_S9_bc9__testmultiplegenomes.RAST.CDS.623, Aeromonas_bestiarum_S9_bc9__testmultiplegenomes.RAST.CDS.663, Aeromonas_bestiarum_S9_bc9__testmultiplegenomes.RAST.CDS.2898, Aeromonas_bestiarum_S9_bc9__testmultiplegenomes.RAST.CDS.911, Aeromonas_bestiarum_S9_bc9__testmultiplegenomes.RAST.CDS.1662, Aeromonas_bestiarum_S9_bc9__testmultiplegenomes.RAST.CDS.1391